toxoflavin biosynthesis in Desmarestia herbacea
Subsystem of 16bestgem Desmarestia herbacea MALE, a genome-scale metabolic model of Desmarestia herbacea. It holds 4 reactions and 8 genes.

- 4 H2O + GTP → formate + 3 H+ + 2 phosphate + 2,5-diamino-6-(5-phospho-D-ribosylamino)pyrimidin-4(3H)-one in the cytosol. GTP 7,8-8,9-dihydrolase (pyrophosphate-forming), encoded by (D_herbacea_M_contig69_14073_1) or (D_herbacea_M_contig115_1256_1) or (D_herbacea_M_contig129_1883_1) or (D_herbacea_M_contig49_11652_1) or (D_herbacea_M_contig61_13462_1) or (D_herbacea_M_contig63_13598_1).
- H+ + H2O + 2,5-diamino-6-(5-phospho-D-ribosylamino)pyrimidin-4(3H)-one → 5-amino-6-(5-phospho-D-ribosylamino)uracil + ammonium in the cytosol. 2,5-Diamino-6-hydroxy-4-(5-phosphoribosylamino)-pyrimidine, encoded by (D_herbacea_M_contig61_13462_1) or (D_herbacea_M_contig63_13598_1) or (D_herbacea_M_contig130_2022_1).
- 5-amino-6-(5-phospho-D-ribosylamino)uracil + NADPH + H+ → 5-amino-6-(5-phospho-D-ribitylamino)uracil + NADP+ in the cytosol. 5-amino-6-(5-phosphoribitylamino)uracil:NADP+ 1'-oxidoreductase, encoded by (D_herbacea_M_contig63_13598_1) or (D_herbacea_M_contig61_13462_1) or (D_herbacea_M_contig130_2022_1).
- 5-amino-6-(5-phospho-D-ribitylamino)uracil + H2O → 5-amino-6-(D-ribitylamino)uracil + phosphate in the cytosol. pyrimidine phosphatase, encoded by D_herbacea_M_contig39_9935_1.